Target: Ythdc1
Organism: Mus musculus (translated from human by orthology)
Evidence: text mining, prediction, high-throughput screens or automatic expansion of pathway diagrams; not curated as such by hand
Identifier: E9Q5K9
Protein name: YTH domain-containing protein 1

Text-mined or predicted regulation:
- Transcription factors without a cited paper, each regulates transcription of Ythdc1: Cebpa, E2f4, Esr1, Ets1, Fos, Foxa1, Foxp1, Gata3, Prdm14 [PAZAR, DoRothEA confidence D]; Foxj2 [ReMap, DoRothEA confidence D]